One subsystem of Roseitalea-porphyridii (paromita98/RECONSTRUCTION-OF-GENOME-SCALE-METABOLIC-MODEL), a genome-scale metabolic model of Roseitalea porphyridii: 20 reactions and 7 genes.

- 2-Oxoglutarate + L-Alanine ⇌ Pyruvate + L-Glutamate in the cytosol. L-Alanine:2-oxoglutarate aminotransferase (EC 2.6.1.2), no gene assigned. KEGG R00258; MetaNetX MNXR95698.
- 2-Oxoglutarate + L-Aspartate ⇌ L-Glutamate + Oxaloacetate in the cytosol. L-Aspartate:2-oxoglutarate aminotransferase (EC 2.6.1.1), encoded by NZ_CP036532_1_2778055_2776874 or NZ_CP036532_1_3059299_3058163. KEGG R00355; MetaNetX MNXR96079.
- 2-Oxoglutarate + L-Phenylalanine ⇌ L-Glutamate + Phenylpyruvate in the cytosol. L-Phenylalanine:2-oxoglutarate aminotransferase (EC 2.6.1.1, 2.6.1.57, 2.6.1.27), encoded by NZ_CP036532_1_2003136_2001997 or NZ_CP036532_1_2778055_2776880 or NZ_CP036532_1_3059299_3058163. MetaNetX MNXR102631.
- 2-Oxoglutarate + L-Tyrosine ⇌ L-Glutamate + p-hydroxyphenylpyruvate in the cytosol. L-Tyrosine:2-oxoglutarate aminotransferase (EC 2.6.1.1), encoded by NZ_CP036532_1_2003136_2001997 or NZ_CP036532_1_2778055_2776874 or NZ_CP036532_1_3059299_3058163. KEGG R00734; MetaNetX MNXR105000.
- 2-Oxoglutarate + L-Cysteine ⇌ L-Glutamate + Mercaptopyruvate in the cytosol. L-Cysteine:2-oxoglutarate aminotransferase (EC 2.6.1.1), encoded by NZ_CP036532_1_2778055_2776874 or NZ_CP036532_1_3059299_3058163. KEGG R00895, R00896; MetaNetX MNXR96990.
- 2-Oxoglutarate + L-Cysteate ⇌ L-Glutamate + 3-Sulfopyruvate in the cytosol. L-Cysteate:2-oxoglutarate aminotransferase (EC 2.6.1.1), encoded by NZ_CP036532_1_2778055_2776874 or NZ_CP036532_1_3059299_3058163. KEGG R02433; MetaNetX MNXR95161.
- 2-Oxoglutarate + 3-Sulfinoalanine ⇌ L-Glutamate + 3-Sulfinopyruvate in the cytosol. 3-Sulfino-L-alanine:2-oxoglutarate aminotransferase (EC 2.6.1.1), encoded by NZ_CP036532_1_2778055_2776874 or NZ_CP036532_1_3059299_3058163. KEGG R02619; MetaNetX MNXR107620.
- 2-Oxoglutarate + (2S,4R)-2-amino-4-hydroxypentanedioate ⇌ L-Glutamate + (2R)-2-hydroxy-4-oxopentanedioate in the cytosol. L-erythro-4-Hydroxyglutamate:2-oxoglutarate aminotransferase (EC 2.6.1.1), encoded by NZ_CP036532_1_2778055_2776874 or NZ_CP036532_1_3059299_3058163.
- NAD + L-Malate ⇌ H+ + NADH + Oxaloacetate in the cytosol. (S)-malate:NAD+ oxidoreductase (EC 1.1.1.37), encoded by NZ_CP036532_1_59208_60149. KEGG R00342; MetaNetX MNXR101439.
- Oxaloacetate + GTP → CO2 + Phosphoenolpyruvate + GDP in the cytosol. GTP:oxaloacetate carboxy-lyase (adding GTP;phosphoenolpyruvate-forming) (EC 4.1.1.32), no gene assigned. KEGG R00431; MetaNetX MNXR102487.
- H+ + ADP + Phosphoenolpyruvate → Pyruvate + ATP in the cytosol. ATP:pyruvate 2-O-phosphotransferase (EC 2.7.1.40), encoded by NZ_CP036532_1_2995256_2993856. KEGG R00200; MetaNetX MNXR103371.
- H+ + Phosphoenolpyruvate + GDP → Pyruvate + GTP in the cytosol. GTP:pyruvate 2-O-phosphotransferase (EC 2.7.1.40), encoded by NZ_CP036532_1_2995256_2993856. KEGG R00430; MetaNetX MNXR100460.
- H+ + Phosphoenolpyruvate + CDP → Pyruvate + CTP in the cytosol. CTP:pyruvate 2-O-phosphotransferase (EC 2.7.1.40), encoded by NZ_CP036532_1_2995256_2993856. KEGG R00572; MetaNetX MNXR103373.
- H+ + UDP + Phosphoenolpyruvate → Pyruvate + UTP in the cytosol. UTP:pyruvate 2-O-phosphotransferase (EC 2.7.1.40), encoded by NZ_CP036532_1_2995256_2993856. KEGG R00659; MetaNetX MNXR103372.
- H+ + Phosphoenolpyruvate + IDP → Pyruvate + ITP in the cytosol. ITP:pyruvate 2-O-phosphotransferase (EC 2.7.1.40), encoded by NZ_CP036532_1_2995256_2993856. KEGG R00724; MetaNetX MNXR103374.
- Oxaloacetate + ITP → CO2 + Phosphoenolpyruvate + IDP in the cytosol. ITP:oxaloacetate carboxy-lyase (adding ITP; phosphoenolpyruvate-forming) (EC 4.1.1.32), no gene assigned. KEGG R00726; MetaNetX MNXR106653.
- H+ + Phosphoenolpyruvate + dADP → Pyruvate + dATP in the cytosol. dATP:pyruvate 2-O-phosphotransferase (EC 2.7.1.40), encoded by NZ_CP036532_1_2995256_2993856. KEGG R01138; MetaNetX MNXR97145.
- H+ + Phosphoenolpyruvate + dGDP → Pyruvate + dGTP in the cytosol. dGTP:pyruvate 2-O-phosphotransferase (EC 2.7.1.40), encoded by NZ_CP036532_1_2995256_2993856. KEGG R01858; MetaNetX MNXR95613.
- H+ + Phosphoenolpyruvate + NDP → Pyruvate + NTP in the cytosol. NTP:pyruvate O2-phosphotransferase (EC 2.7.1.40), encoded by NZ_CP036532_1_2995256_2993856. KEGG R02320; MetaNetX MNXR107441.
- L-Alanine ⇌ D-Alanine in the cytosol. alanine racemase (EC 5.1.1.10, 5.1.1.1), encoded by NZ_CP036532_1_1323974_1322889. KEGG R00401; MetaNetX MNXR95693.

Genes: NZ_CP036532_1_2995256_2993856, NZ_CP036532_1_59208_60149, NZ_CP036532_1_2778055_2776874, NZ_CP036532_1_3059299_3058163, NZ_CP036532_1_1323974_1322889, NZ_CP036532_1_2003136_2001997, NZ_CP036532_1_2778055_2776880

Subsystem: anaerobic energy metabolism (invertebrates, cytosol)